A KEGG organism pathway
Organism: Caulobacter mirabilis (Prokaryotes > Bacteria > Alphaproteobacteria > Caulobacter)
Derived from the reference map by orthology, which does not show that the pathway is active here.

[Reaction sequence 1]
1) L-Glutamate => gamma-L-Glutamyl-L-cysteine. ATP + L-Glutamate + L-Cysteine <=> ADP + Orthophosphate + gamma-L-Glutamyl-L-cysteine (R00894, EC 6.3.2.2). Catalysed by glutamate---cysteine ligase: CSW64_18430.
2) gamma-L-Glutamyl-L-cysteine => Glutathione. ATP + gamma-L-Glutamyl-L-cysteine + Glycine <=> ADP + Orthophosphate + Glutathione (R00497, EC 6.3.2.3). Catalysed by glutathione synthase: gshB (CSW64_21155).

[Further reactions]
  5-Oxoproline => L-Glutamate. ATP + 5-Oxoproline + 2 H2O <=> ADP + Orthophosphate + L-Glutamate (R00251, EC 3.5.2.9). Catalysed by 5-oxoprolinase (ATP-hydrolysing): CSW64_07110.
  NADPH + Glutathione disulfide => NADP+ + Glutathione. 2 Glutathione + NADP+ <=> Glutathione disulfide + NADPH + H+ (R00115, EC 1.8.1.7). Catalysed by glutathione reductase (NADPH): gor (CSW64_08400).
  Glutathione => Glutathione disulfide. Hydrogen peroxide + 2 Glutathione <=> Glutathione disulfide + 2 H2O (R00274, EC 1.11.1.9). Catalysed by glutathione peroxidase: CSW64_08475.
  Glutathione => Cys-Gly + L-Glutamate. Glutathione + H2O <=> Cys-Gly + L-Glutamate (R00494, EC 3.4.19.13). Catalysed by gamma-glutamyltranspeptidase / glutathione hydrolase: CSW64_04020, ggt (CSW64_04405), CSW64_18280, ggt (CSW64_18285).
  Cys-Gly => Glycine + L-Cysteine. Cys-Gly + H2O <=> L-Cysteine + Glycine (R00899, EC 3.4.11.1, 3.4.11.2). Catalysed by leucyl aminopeptidase: CSW64_12845, CSW64_19180; aminopeptidase N: CSW64_06940.
  Glutathione + L-Amino acid => (5-L-Glutamyl)-L-amino acid + Cys-Gly. Glutathione + L-Amino acid <=> Cys-Gly + (5-L-Glutamyl)-L-amino acid (R01262, EC 2.3.2.2). Catalysed by gamma-glutamyltranspeptidase / glutathione hydrolase: CSW64_04020, ggt, CSW64_18280.
  RX + Glutathione => R-S-Glutathione. RX + Glutathione <=> Halide + R-S-Glutathione (R03522, EC 2.5.1.18). Catalysed by glutathione S-transferase: CSW64_07935, CSW64_09695, CSW64_09705, CSW64_10790, CSW64_15155, CSW64_03625, CSW64_08090, CSW64_21605, CSW64_21635, CSW64_17355, CSW64_06350, CSW64_19030, CSW64_15665, CSW64_15680, CSW64_15875, CSW64_15885, CSW64_07045, CSW64_13920, CSW64_21045, CSW64_00485.
  R-S-Glutathione => R-S-Cysteinylglycine + L-Glutamate. R-S-Glutathione + H2O <=> R-S-Cysteinylglycine + L-Glutamate (R03916, EC 2.3.2.2). Catalysed by gamma-glutamyltranspeptidase / glutathione hydrolase: CSW64_04020, ggt, CSW64_18280.
  R-S-Cysteinylglycine => S-Substituted L-cysteine + Glycine. R-S-Cysteinylglycine + H2O <=> S-Substituted L-cysteine + Glycine (R04951, EC 3.4.11.1, 3.4.11.2). Catalysed by leucyl aminopeptidase: CSW64_12845, CSW64_19180; aminopeptidase N: CSW64_06940.
  Glutathione <=> Cys-Gly + 5-Oxoproline (R11861, EC 4.3.2.7). Catalysed by glutathione-specific gamma-glutamylcyclotransferase: CSW64_14955.
  Glutathione => Glutathione disulfide. 2 Glutathione + ROOH <=> Glutathione disulfide + H2O + ROH (R12578, EC 1.11.1.27). Catalysed by glutaredoxin/glutathione-dependent peroxiredoxin: CSW64_18535.
  NADP+ => NADPH. Isocitrate + NADP+ <=> 2-Oxoglutarate + CO2 + NADPH + H+ (R00267, EC 1.1.1.42). Catalysed by isocitrate dehydrogenase: CSW64_06095.
  NADP+ => NADPH. beta-D-Glucose 6-phosphate + NADP+ <=> D-Glucono-1,5-lactone 6-phosphate + NADPH + H+ (R02736, EC 1.1.1.363, 1.1.1.49). Catalysed by glucose-6-phosphate 1-dehydrogenase: zwf (CSW64_03160).
  L-Ornithine => Putrescine. L-Ornithine <=> Putrescine + CO2 (R00670, EC 4.1.1.17). Catalysed by ornithine decarboxylase: CSW64_20135.

This pathway is Glutathione metabolism - Caulobacter mirabilis.
KEGG pathway cmb00480
Class: Metabolism > Metabolism of other amino acids

[Modules complete in this genome]
  Glutathione biosynthesis, glutamate => glutathione (M00118)
